# Glutathione metabolism - Rhizobium binxianense
KEGG pathway rbin00480
Organism: Rhizobium binxianense (Prokaryotes > Bacteria > Alphaproteobacteria > Rhizobium)
The steps and any description are KEGG's general ones. This genome's genes are matched to them by orthology.
Class: Metabolism > Metabolism of other amino acids

## Glutathione biosynthesis, glutamate => glutathione (module M00118, complete in this genome)
1) L-Glutamate => gamma-L-Glutamyl-L-cysteine. ATP + L-Glutamate + L-Cysteine <=> ADP + Orthophosphate + gamma-L-Glutamyl-L-cysteine (R00894, EC 6.3.2.2). Catalysed by glutamate---cysteine ligase: PO860_02265.
2) gamma-L-Glutamyl-L-cysteine => Glutathione. ATP + gamma-L-Glutamyl-L-cysteine + Glycine <=> ADP + Orthophosphate + Glutathione (R00497, EC 6.3.2.3). Catalysed by glutathione synthase: gshB (PO860_22035).

## Further reactions
5-Oxoproline => L-Glutamate. ATP + 5-Oxoproline + 2 H2O <=> ADP + Orthophosphate + L-Glutamate (R00251, EC 3.5.2.9). Catalysed by 5-oxoprolinase (ATP-hydrolysing) subunit A: PO860_09170.
NADPH + Glutathione disulfide => NADP+ + Glutathione. 2 Glutathione + NADP+ <=> Glutathione disulfide + NADPH + H+ (R00115, EC 1.8.1.7). Catalysed by glutathione reductase (NADPH): gor (PO860_10310).
Glutathione => Glutathione disulfide. Hydrogen peroxide + 2 Glutathione <=> Glutathione disulfide + 2 H2O (R00274, EC 1.11.1.9). Catalysed by glutathione peroxidase: PO860_06195.
Glutathione => Cys-Gly + L-Glutamate. Glutathione + H2O <=> Cys-Gly + L-Glutamate (R00494, EC 3.4.19.13). Catalysed by gamma-glutamyltranspeptidase / glutathione hydrolase: ggt (PO860_17005), PO860_19510.
Cys-Gly => Glycine + L-Cysteine. Cys-Gly + H2O <=> L-Cysteine + Glycine (R00899, EC 3.4.11.1, 3.4.11.2, 3.4.13.-). Catalysed by leucyl aminopeptidase: PO860_05520, PO860_21405; aminopeptidase N: pepN (PO860_04745); dipeptidase D: PO860_12890.
Glutathione + L-Amino acid => (5-L-Glutamyl)-L-amino acid + Cys-Gly. Glutathione + L-Amino acid <=> Cys-Gly + (5-L-Glutamyl)-L-amino acid (R01262, EC 2.3.2.2). Catalysed by gamma-glutamyltranspeptidase / glutathione hydrolase: ggt, PO860_19510.
RX + Glutathione => R-S-Glutathione. RX + Glutathione <=> Halide + R-S-Glutathione (R03522, EC 2.5.1.18). Catalysed by glutathione S-transferase: PO860_00640, PO860_03835, PO860_03855, PO860_03905, PO860_04215, PO860_04580, PO860_05620, PO860_10060, PO860_10590, PO860_19745, PO860_21780, PO860_21935, PO860_22105.
R-S-Glutathione => R-S-Cysteinylglycine + L-Glutamate. R-S-Glutathione + H2O <=> R-S-Cysteinylglycine + L-Glutamate (R03916, EC 2.3.2.2). Catalysed by gamma-glutamyltranspeptidase / glutathione hydrolase: ggt, PO860_19510.
R-S-Cysteinylglycine => S-Substituted L-cysteine + Glycine. R-S-Cysteinylglycine + H2O <=> S-Substituted L-cysteine + Glycine (R04951, EC 3.4.11.1, 3.4.11.2, 3.4.13.-). Catalysed by leucyl aminopeptidase: PO860_05520, PO860_21405; aminopeptidase N: pepN; dipeptidase D: PO860_12890.
Glutathione <=> Cys-Gly + 5-Oxoproline (R11861, EC 4.3.2.7). Catalysed by glutathione-specific gamma-glutamylcyclotransferase: PO860_18565.
Glutathione => Glutathione disulfide. 2 Glutathione + ROOH <=> Glutathione disulfide + H2O + ROH (R12578, EC 1.11.1.27). Catalysed by glutaredoxin/glutathione-dependent peroxiredoxin: PO860_03080.
NADP+ => NADPH. Isocitrate + NADP+ <=> 2-Oxoglutarate + CO2 + NADPH + H+ (R00267, EC 1.1.1.42). Catalysed by isocitrate dehydrogenase: PO860_10050.
NADP+ => NADPH. 6-Phospho-D-gluconate + NADP+ <=> D-Ribulose 5-phosphate + CO2 + NADPH + H+ (R01528, EC 1.1.1.44). Catalysed by 6-phosphogluconate dehydrogenase: gndA (PO860_10840), gnd (PO860_16750).
NADP+ => NADPH. beta-D-Glucose 6-phosphate + NADP+ <=> D-Glucono-1,5-lactone 6-phosphate + NADPH + H+ (R02736, EC 1.1.1.363, 1.1.1.49). Catalysed by glucose-6-phosphate 1-dehydrogenase: zwf (PO860_01830), zwf (PO860_04025).
L-Ornithine => Putrescine. L-Ornithine <=> Putrescine + CO2 (R00670, EC 4.1.1.17). Catalysed by ornithine decarboxylase: odc2 (PO860_17560).

## Modules complete in this genome
Glutathione biosynthesis, glutamate => glutathione (M00118)
